MapMan bin: Lipid metabolism > lipid trafficking > endoplasmic reticulum-plastid lipid transfer > phospholipid transverse translocation
Species: Utricularia gibba
Database: MapMan bin assignment (PLAZA 5.0)
Identifier: 5.8.2.1
Parent bin: Lipid metabolism > lipid trafficking > endoplasmic reticulum-plastid lipid transfer
Child terms with annotated genes: Lipid metabolism > lipid trafficking > endoplasmic reticulum-plastid lipid transfer > phospholipid transverse translocation > ALA-ALIS flippase complex (16); Lipid metabolism > lipid trafficking > endoplasmic reticulum-plastid lipid transfer > phospholipid transverse translocation > phospholipid scramblase (1)

Lipid metabolism > lipid trafficking > endoplasmic reticulum-plastid lipid transfer > phospholipid transverse translocation > ALA-ALIS flippase complex (16):
- unitig_746.g26851
- unitig_62.g23708
- unitig_88.g27590
- unitig_0.g1589
- unitig_46.g18491
- unitig_747.g21368
- unitig_748.g7611
- unitig_8.g3216
- unitig_899.g15488
- unitig_32.g11477
- unitig_736.g22742
- unitig_62.g23754
- unitig_26.g10276
- unitig_746.g26850
- unitig_22.g5539
- unitig_37.g12194

Lipid metabolism > lipid trafficking > endoplasmic reticulum-plastid lipid transfer > phospholipid transverse translocation > phospholipid scramblase (1):
unitig_62.g23564
